# Cobalamin transport and metabolism - Mycobacterium sp. MCS
KEGG pathway mmc04980
Organism: Mycobacterium sp. MCS (Prokaryotes > Bacteria > Actinomycetota > Mycobacterium)
Genes are placed on KEGG's reference pathway by orthology. The organism may not use every step.
Class: Organismal Systems > Digestive system

Interactions and regulation (reference wiring, genes placed by orthology)
Mmcs_3873 [MMAB] activates Cob(II)alamin by binding.
Cobamide coenzyme activates Mmcs_3122 [MUT]/Mmcs_3123 [MUT].
Cobamide coenzyme binds Mmcs_3795 [MMAA]/Mmcs_3121 [MMAA].
Mmcs_3795 [MMAA]/Mmcs_3121 [MMAA] binds Mmcs_3122 [MUT]/Mmcs_3123 [MUT].

Genes
Mmcs_3873: ATP:cob(I)alamin adenosyltransferase [K00798; EC 2.5.1.17]
Mmcs_3795: LAO/AO transport system ATPase [K07588; EC 3.6.5.-]
Mmcs_3121: methylmalonyl-CoA mutase metallochaperone MeaB [K07588; EC 3.6.5.-]
Mmcs_3122: methylmalonyl-CoA mutase [K01847; EC 5.4.99.2]
Mmcs_3123: methylmalonyl-CoA mutase, small subunit [K01847; EC 5.4.99.2]
Mmcs_3149: methionine synthase (B12-dependent) [K00548; EC 2.1.1.13]
